Oxidoreductases: acting on the CH-NH group of donors (EC 1.5) in the metabolic network bigg_iYL1228 of Klebsiella pneumoniae subsp. pneumoniae (strain ATCC 700721 / MGH 78578)

- Pyrroline-5-carboxylate reductase (P5CR): (S)-1-pyrroline-5-carboxylate + NADPH + 2 H(+) => L-proline + NADP(+) [cytoplasm]. Genes: KPN_00329. EC 1.5.1.2
- Piperideine dehydrogenase (PPRDNDH): NAD(+) + 1-piperideine + 2 H2O => NADH + 2 H(+) + 5-aminopentanoate [cytoplasm]. Genes: KPN_03537. EC 1.5.1, 1.5.1.-
- Sarcosine oxidase (SARCOX): sarcosine + O2 + H2O => formaldehyde + glycine + H2O2 [cytoplasm]. Genes: KPN_01071. EC 1.5.3.1
- 5,10-methylenetetrahydrofolate reductase (NADH) (MTHFR2): NADH + (6R)-5,10-methylene-5,6,7,8-tetrahydrofolate + H(+) => (6S)-5-methyl-5,6,7,8-tetrahydrofolate + NAD(+) [cytoplasm]. Genes: KPN_04239. EC 1.5.1.54
- Flavin reductase (FLVR): NADPH + 2 H(+) + riboflavin => NADP(+) + 4a,5-dihydroriboflavin [cytoplasm]. Genes: KPN_04338 or (KPN78578_30580 and KPN78578_30590). EC 1.5.1.41
- Flavin reductase (NAD) (FLVRx): NADH + 2 H(+) + riboflavin => NAD(+) + 4a,5-dihydroriboflavin [cytoplasm]. Genes: KPN_04338. EC 1.5.1.41
- Methylenetetrahydrofolate dehydrogenase (NADP) (MTHFD): (6R)-5,10-methylene-5,6,7,8-tetrahydrofolate + NADP(+) <=> (6R)-5,10-methenyltetrahydrofolate + NADPH [cytoplasm]. Genes: KPN78578_04740. EC 1.5.1.5
- Dihydrofolate reductase (DHFR): (6S)-5,6,7,8-tetrahydrofolate + NADP(+) <=> NADPH + H(+) + 7,8-dihydrofolate [cytoplasm]. Genes: KPN_00045 or KPN78578_14930. EC 1.5.1.3
- Proline dehydrogenase (PROD2): L-proline + FAD => FADH2 + (S)-1-pyrroline-5-carboxylate + 3 H(+) [cytoplasm]. Genes: KPN_01041. EC 1.5.-.-, 1.5.8, 1.5.99.8
- FAD reductase (FADRx): NADH + FAD => FADH2 + NAD(+) + H(+) [cytoplasm]. Genes: KPN_04338. EC 1.5.1.36, 1.5.1.37
- FAD reductase (FADRx2): FAD + NADPH => FADH2 + NADP(+) + H(+) [cytoplasm]. Genes: KPN78578_30580 and KPN78578_30590. EC 1.5.1.30
- N-methyltryptophan oxidase (MTRPOX): N(alpha)-methyl-L-tryptophan + O2 + H2O => formaldehyde + L-tryptophan + H2O2 [cytoplasm]. Genes: KPN_01071. EC 1.5.3.2
- FMN reductase (FMNRx2): FMN + NADPH => FMNH2 + NADP(+) + H(+) [cytoplasm]. Genes: KPN_00973 or KPN_04338 or (KPN78578_30580 and KPN78578_30590). EC 1.5.1.38
- FMN reductase (FMNRx): NADH + FMN => FMNH2 + NAD(+) + H(+) [cytoplasm]. Genes: KPN_00973 or KPN_04338. EC 1.5.1.41
- L-aspartate oxidase (ASPO5): L-aspartate + fumarate => Iminoaspartate + H(+) + succinate [cytoplasm]. Genes: KPN_02899. EC 1.5.99
